EMBL GEMs Castellaniella caeni NBRC 101664: Threonine and Lysine Metabolism
Organism: Castellaniella caeni NBRC 101664
13 reactions and 16 genes.
The model file names no subsystems; reactions are grouped by the subsystem or pathway that their identifiers have in BiGG, VMH, KEGG or MetaCyc, so a group may be only a fragment of its pathway.

- L-Aspartate 4-semialdehyde + NADP+ + Phosphate <-> 4-Phospho-L-aspartate + H+ + NADPH in the cytosol. Aspartate-semialdehyde dehydrogenase (EC 1.2.1.11), encoded by WP_066455693.1.
- L-Aspartate + ATP <-> 4-Phospho-L-aspartate + ADP in the cytosol. Aspartate kinase (EC 2.7.2.4), encoded by WP_066459462.1.
- L-Allo-threonine + NADP+ <-> L-2-Amino-3-oxobutanoate + H+ + NADPH in the cytosol. L-allo-threonine dehydrogenase (EC 1.1.1.381), encoded by WP_066456908.1 or WP_084386748.1.
- L-Aspartate 4-semialdehyde + Pyruvate -> 2,3-Dihydrodipicolinate + H+ + 2 H2O in the cytosol. Dihydrodipicolinate synthase, encoded by WP_066458648.1 or WP_066459214.1.
- 2,3-Dihydrodipicolinate + H+ + NADPH -> NADP+ + 2,3,4,5-Tetrahydrodipicolinate in the cytosol. Dihydrodipicolinate reductase (NADPH) (EC 1.3.1.26), encoded by WP_066455538.1.
- H2O + Succinyl-CoA + 2,3,4,5-Tetrahydrodipicolinate -> CoA + N-Succinyl-2-L-amino-6-oxoheptanedioate in the cytosol. Tetrahydrodipicolinate succinylase (EC 2.3.1.117), encoded by WP_066452720.1.
- 2-Oxoglutarate + N-Succinyl-LL-2,6-diaminoheptanedioate <-> L-Glutamate + N-Succinyl-2-L-amino-6-oxoheptanedioate in the cytosol. Succinyldiaminopimelate transaminase (EC 2.6.1.17), encoded by WP_066456120.1.
- ATP + L-Homoserine -> ADP + H+ + O-Phospho-L-homoserine in the cytosol. Homoserine kinase (EC 2.7.1.39), encoded by WP_066455912.1.
- H2O + O-Phospho-L-homoserine -> Phosphate + L-Threonine in the cytosol. Threonine synthase (EC 4.2.3.1), encoded by WP_066456363.1.
- H2O + N-Succinyl-LL-2,6-diaminoheptanedioate -> LL-2,6-Diaminoheptanedioate + Succinate in the cytosol. Succinyl-diaminopimelate desuccinylase (EC 3.5.1.18), encoded by WP_066452928.1 or WP_066454609.1.
- LL-2,6-Diaminoheptanedioate <-> Meso-2,6-Diaminoheptanedioate in the cytosol. Diaminopimelate epimerase (EC 5.1.1.7), encoded by WP_066457430.1.
- Meso-2,6-Diaminoheptanedioate + H+ -> CO2 + L-Lysine in the cytosol. Diaminopimelate decarboxylase (EC 4.1.1.20), encoded by WP_066458715.1.
- H+ + L-Lysine -> 1,5-Diaminopentane + CO2 in the cytosol. Lysine decarboxylase (EC 4.1.1.18), encoded by WP_066457367.1.